CTP biosynthesis via de novo pathway in Ancylomarina salipaludis

Class: Pyrimidine metabolism. Proteins placed by automatic annotation (unreviewed entries).

Sub-pathway: UDP from UMP (UMPK route)
Step 1 of 1: UMP kinase (EC 2.7.4.22). Genes: pyrH (EO244_08020, A0A4Q1JMU0)
  UMP + ATP = UDP + ADP [RHEA:24400]

Sub-pathway: CTP from UDP
Step 2 of 2: CTP synthase (glutamine hydrolyzing) (EC 6.3.4.2). Genes: pyrG (EO244_10480, A0A4V1N029)
  UTP + L-glutamine + ATP + H2O = CTP + L-glutamate + ADP + phosphate + 2 H(+) [RHEA:26426]
  L-glutamine + H2O = L-glutamate + NH4(+) [RHEA:15889]
  UTP + NH4(+) + ATP = CTP + ADP + phosphate + 2 H(+) [RHEA:16597]
